# Protein homeostasis > ubiquitin-proteasome system > membrane-associated protein degradation > ER-associated protein degradation (ERAD) > HRD1 E3 ubiquitin ligase complex > substrate recruitment component EBS6/OS9

Organism: Lotus japonicus
Source: MapMan bin assignment (MapMan store resource 543)

Genes assigned to this bin (1):
- lotjagi6g1v0209900

Identifier: 19.2.4.2.1.4
Parent bin: Protein homeostasis > ubiquitin-proteasome system > membrane-associated protein degradation > ER-associated protein degradation (ERAD) > HRD1 E3 ubiquitin ligase complex
